# Coenzyme metabolism > iron-sulfur cluster assembly machinery > plastidial SUF system > transfer phase > scaffold protein (HCF101)

Organism: Lactuca sativa
Source: MapMan bin assignment (PLAZA 5.0)

Genes assigned to this bin (1):
- Lsat_1_v5_gn_8_93401

Identifier: 7.11.1.2.3
Parent bin: Coenzyme metabolism > iron-sulfur cluster assembly machinery > plastidial SUF system > transfer phase
